L-tyrosine biosynthesis in Pseudarthrobacter equi

Class: Amino-acid biosynthesis. Proteins placed by automatic annotation (unreviewed entries).

Sub-pathway: (4-hydroxyphenyl)pyruvate from prephenate (NAD(+) route)
Step 1 of 1: prephenate dehydrogenase (EC 1.3.1.12). Genes: SAMN04489743_1868 (A0A1H1Y506)
  prephenate + NAD(+) = 3-(4-hydroxyphenyl)pyruvate + CO2 + NADH [RHEA:13869]
